Arginine and proline metabolism in unclassified Erysipelotrichaceae (metagenomic species pangenome msp_0500)
Subsystem of Gut microbiome atlas model msp_0500, a genome-scale metabolic model of unclassified Erysipelotrichaceae (metagenomic species pangenome msp_0500). It holds 24 reactions.
The model file names no subsystems; reactions are grouped by the subsystem or pathway that their identifiers have in BiGG, VMH, KEGG or MetaCyc, so a group may be only a fragment of its pathway.

1. L-Arginine amidinohydrolase, EC 3.5.3.1
   H2O + L-Arginine → Ornithine + Urea  (cytosol)

2. L-Ornithine carboxy-lyase, EC 4.1.1.17
   Ornithine + H+ → CO2 + Putrescine  (cytosol)

3. Acetyl-CoA:alkane-alpha,omega-diamine N-acetyltransferase, EC 2.3.1.57
   Acetyl-CoA + Putrescine → CoA + H+ + N-Acetylputrescine  (cytosol)

4. putrescine:2-oxoglutarate aminotransferase, EC 2.6.1.29, 2.6.1.82
   2-Oxoglutarate + Putrescine ⇌ L-Glutamate + 4-Aminobutanal  (cytosol)

5. ATP:L-glutamate 5-phosphotransferase, EC 2.7.2.11
   ATP + L-Glutamate + H+ ⇌ ADP + L-Glutamyl 5-phosphate  (cytosol)

6. L-Glutamate-5-semialdehyde:NADP+ 5-oxidoreductase (phosphorylationg), EC 1.2.1.41
   NADP + Phosphate + L-Glutamate5-semialdehyde ⇌ NADPH + L-Glutamyl 5-phosphate  (cytosol)

7. Acetyl-CoA:L-glutamate N-acetyltransferase, EC 2.3.1.1
   Acetyl-CoA + L-Glutamate → CoA + H+ + N-Acetyl-L-glutamate  (cytosol)

8. N2-Acetyl-L-ornithine:L-glutamate N-acetyltransferase, EC 2.3.1.35
   L-Glutamate + N-Acetylornithine ⇌ Ornithine + N-Acetyl-L-glutamate  (cytosol)

9. Carbamoyl-phosphate:L-ornithine carbamoyltransferase, EC 2.1.3.3
   Ornithine + Carbamoylphosphate → Phosphate + 2 H+ + Citrulline  (cytosol)

10. ATP:N-acetyl-L-glutamate 5-phosphotransferase, EC 2.7.2.8
   ATP + H+ + N-Acetyl-L-glutamate ⇌ ADP + n-acetylglutamyl-phosphate  (cytosol)

11. N-Acetyl-L-glutamate-5-semialdehyde:NADP+ 5-oxidoreductase, EC 1.2.1.38
   NADP + Phosphate + 2-Acetamido-5-oxopentanoate ⇌ NADPH + n-acetylglutamyl-phosphate  (cytosol)

12. N2-Acetyl-L-ornithine:2-oxoglutarate aminotransferase, EC 2.6.1.11
   2-Oxoglutarate + N-Acetylornithine ⇌ L-Glutamate + 2-Acetamido-5-oxopentanoate  (cytosol)

13. N2-succinyl-L-ornithine:2-oxoglutarate 5-aminotransferase, EC 2.6.1.81
   2-Oxoglutarate + N2-Succinyl-L-ornithine ⇌ L-Glutamate + N-Succinyl-L-glutamate 5-semialdehyde  (cytosol)

14. 4-aminobutanal:NAD+ 1-oxidoreductase, EC 1.2.1.19, 1.2.1.3
   H2O + NAD + 4-Aminobutanal → NADH + 2 H+ + GABA  (cytosol)

15. L-Arginine carboxy-lyase, EC 4.1.1.19
   L-Arginine + H+ → CO2 + Agmatine  (cytosol)

16. Agmatine iminohydrolase, EC 3.5.3.12
   H2O + Agmatine → NH3 + N-Carbamoylputrescine  (cytosol)

17. N2-Acetyl-L-ornithine amidohydrolase, EC 3.5.1.14, 3.5.1.16
   H2O + N-Acetylornithine → Acetate + Ornithine  (cytosol)

18. L-Proline:NAD+ 5-oxidoreductase, EC 1.5.1.2
   NAD + L-Proline ⇌ NADH + H+ + 1-Pyrroline-5-carboxylate  (cytosol)

19. L-Proline:NADP+ 5-oxidoreductase, EC 1.5.1.2
   NADP + L-Proline ⇌ NADPH + H+ + 1-Pyrroline-5-carboxylate  (cytosol)

20. Creatinine amidohydrolase, EC 3.5.2.10
   H2O + Creatinine → Creatine  (cytosol)

21. Creatinine iminohydrolase, EC 3.5.4.21
   H2O + H+ + Creatinine → NH3 + N-Methylhydantoin  (cytosol)

22. trans-4-Hydroxy-L-proline:NAD+ 5-oxidoreductase, EC 1.5.1.2, 1.5.1.12
   NAD + trans-4-Hydroxy-L-proline ⇌ NADH + H+ + 3-Hydroxy-L-1-pyrroline-5-carboxylate  (cytosol)

23. trans-4-Hydroxy-L-proline:NADP+ 5-oxidoreductase, EC 1.5.1.2, 1.5.1.12
   NADP + trans-4-Hydroxy-L-proline ⇌ NADPH + H+ + 3-Hydroxy-L-1-pyrroline-5-carboxylate  (cytosol)

24. L-arginine:pyruvate aminotransferase, EC 2.6.1.84
   Pyruvate + L-Arginine ⇌ L-Alanine + 2-Oxo-5-guanidinopentanoate  (cytosol)